Regulon: WALNUT_00007355 targets
Species: Juglans regia
Database: PlantRegMap
Method: promoter scan with the factor's binding motif, no further support

Genes with the motif in their promoter (599):
WALNUT_00001063, WALNUT_00029259, WALNUT_00017507, WALNUT_00030972, WALNUT_00001046, WALNUT_00031641, WALNUT_00004927, WALNUT_00000595, WALNUT_00010306, WALNUT_00001715, WALNUT_00011408, WALNUT_00003413, WALNUT_00007644, WALNUT_00005175, WALNUT_00021287, WALNUT_00028048, WALNUT_00019810, WALNUT_00018243, WALNUT_00019490, WALNUT_00007358, WALNUT_00006796, WALNUT_00020436, WALNUT_00016513, WALNUT_00015261, WALNUT_00000767,
WALNUT_00031389, WALNUT_00019548, WALNUT_00011862, WALNUT_00010962, WALNUT_00001553, WALNUT_00017544, WALNUT_00007695, WALNUT_00007222, WALNUT_00017711, WALNUT_00031960, WALNUT_00007166, WALNUT_00028633, WALNUT_00001110, WALNUT_00027522, WALNUT_00022557, WALNUT_00010047, WALNUT_00024248, WALNUT_00016655, WALNUT_00016209, WALNUT_00026993, WALNUT_00023428, WALNUT_00017678, WALNUT_00003990, WALNUT_00031846, WALNUT_00011448,
WALNUT_00029338, WALNUT_00008482, WALNUT_00020517, WALNUT_00013017, WALNUT_00012651, WALNUT_00007006, WALNUT_00015394, WALNUT_00019378, WALNUT_00019519, WALNUT_00022600, WALNUT_00004373, WALNUT_00021472, WALNUT_00028754, WALNUT_00022996, WALNUT_00009517, WALNUT_00010197, WALNUT_00014015, WALNUT_00025221, WALNUT_00021705, WALNUT_00012944, WALNUT_00008311, WALNUT_00006694, WALNUT_00012281, WALNUT_00008691, WALNUT_00000863,
WALNUT_00031330, WALNUT_00015406, WALNUT_00020243, WALNUT_00022262, WALNUT_00007689, WALNUT_00005967, WALNUT_00014805, WALNUT_00000258, WALNUT_00010507, WALNUT_00004400, WALNUT_00017464, WALNUT_00016263, WALNUT_00028292, WALNUT_00015694, WALNUT_00014892, WALNUT_00027620, WALNUT_00024803, WALNUT_00005968, WALNUT_00030668, WALNUT_00004962, WALNUT_00021999, WALNUT_00010202, WALNUT_00001946, WALNUT_00021017, WALNUT_00017159,
WALNUT_00009290, WALNUT_00012268, WALNUT_00027698, WALNUT_00032335, WALNUT_00000892, WALNUT_00007992, WALNUT_00027539, WALNUT_00030559, WALNUT_00003934, WALNUT_00018631, WALNUT_00020301, WALNUT_00012850, WALNUT_00015904, WALNUT_00021977, WALNUT_00028742, WALNUT_00009112, WALNUT_00020596, WALNUT_00014676, WALNUT_00009249, WALNUT_00011127, WALNUT_00007979, WALNUT_00009882, WALNUT_00016440, WALNUT_00026504, WALNUT_00026360,
WALNUT_00029840, WALNUT_00023639, WALNUT_00017281, WALNUT_00000998, WALNUT_00020897, WALNUT_00018113, WALNUT_00024869, WALNUT_00001939, WALNUT_00027325, WALNUT_00025138, WALNUT_00012300, WALNUT_00008493, WALNUT_00017325, WALNUT_00023035, WALNUT_00028228, WALNUT_00021953, WALNUT_00005590, WALNUT_00005088, WALNUT_00022395, WALNUT_00012522, WALNUT_00022681, WALNUT_00015875, WALNUT_00001192, WALNUT_00009645, WALNUT_00019545,
WALNUT_00020091, WALNUT_00026935, WALNUT_00030558, WALNUT_00019058, WALNUT_00011852, WALNUT_00013922, WALNUT_00026082, WALNUT_00016147, WALNUT_00006566, WALNUT_00011497, WALNUT_00007462, WALNUT_00024495, WALNUT_00019154, WALNUT_00021435, WALNUT_00024787, WALNUT_00005913, WALNUT_00008042, WALNUT_00016338, WALNUT_00015200, WALNUT_00026161, WALNUT_00002014, WALNUT_00016559, WALNUT_00025322, WALNUT_00000823, WALNUT_00016708,
WALNUT_00000973, WALNUT_00022524, WALNUT_00011128, WALNUT_00026572, WALNUT_00004127, WALNUT_00031525, WALNUT_00003210, WALNUT_00007722, WALNUT_00023677, WALNUT_00000428, WALNUT_00010456, WALNUT_00020613, WALNUT_00000182, WALNUT_00009493, WALNUT_00008976, WALNUT_00009241, WALNUT_00019963, WALNUT_00008889, WALNUT_00011467, WALNUT_00006269, WALNUT_00027557, WALNUT_00019093, WALNUT_00005069, WALNUT_00018943, WALNUT_00027785,
WALNUT_00004668, WALNUT_00026121, WALNUT_00003581, WALNUT_00027814, WALNUT_00029950, WALNUT_00005074, WALNUT_00029642, WALNUT_00021371, WALNUT_00005687, WALNUT_00030169, WALNUT_00002044, WALNUT_00018632, WALNUT_00006409, WALNUT_00027648, WALNUT_00013208, WALNUT_00000745, WALNUT_00017252, WALNUT_00002223, WALNUT_00013444, WALNUT_00018991, WALNUT_00028256, WALNUT_00020642, WALNUT_00018593, WALNUT_00025812, WALNUT_00021644,
WALNUT_00029473, WALNUT_00001188, WALNUT_00002695, WALNUT_00010709, WALNUT_00020745, WALNUT_00014581, WALNUT_00000067, WALNUT_00030354, WALNUT_00019133, WALNUT_00006152, WALNUT_00002015, WALNUT_00017559, WALNUT_00022249, WALNUT_00010718, WALNUT_00012571, WALNUT_00025668, WALNUT_00025144, WALNUT_00013581, WALNUT_00023471, WALNUT_00020914, WALNUT_00007597, WALNUT_00008778, WALNUT_00027716, WALNUT_00007352, WALNUT_00018481,
WALNUT_00014467, WALNUT_00013852, WALNUT_00016656, WALNUT_00019942, WALNUT_00019238, WALNUT_00018069, WALNUT_00023085, WALNUT_00004653, WALNUT_00007178, WALNUT_00017115, WALNUT_00026756, WALNUT_00012792, WALNUT_00023940, WALNUT_00005523, WALNUT_00023034, WALNUT_00025075, WALNUT_00029142, WALNUT_00018428, WALNUT_00027222, WALNUT_00025758, WALNUT_00027442, WALNUT_00030507, WALNUT_00002013, WALNUT_00011603, WALNUT_00028549,
WALNUT_00024397, WALNUT_00003484, WALNUT_00022236, WALNUT_00008947, WALNUT_00015756, WALNUT_00018587, WALNUT_00030572, WALNUT_00016781, WALNUT_00016092, WALNUT_00011095, WALNUT_00004821, WALNUT_00021648, WALNUT_00002197, WALNUT_00015432, WALNUT_00029369, WALNUT_00006532, WALNUT_00021379, WALNUT_00000426, WALNUT_00020253, WALNUT_00027766, WALNUT_00006490, WALNUT_00008009, WALNUT_00021629, WALNUT_00028562, WALNUT_00014513,
WALNUT_00017698, WALNUT_00000546, WALNUT_00024358, WALNUT_00000820, WALNUT_00020400, WALNUT_00019118, WALNUT_00007471, WALNUT_00000486, WALNUT_00026905, WALNUT_00010355, WALNUT_00002928, WALNUT_00027983, WALNUT_00021436, WALNUT_00011981, WALNUT_00017675, WALNUT_00019277, WALNUT_00011067, WALNUT_00000550, WALNUT_00025526, WALNUT_00001429, WALNUT_00031834, WALNUT_00026285, WALNUT_00020226, WALNUT_00010258, WALNUT_00021949,
WALNUT_00027597, WALNUT_00027921, WALNUT_00005159, WALNUT_00030961, WALNUT_00020489, WALNUT_00027053, WALNUT_00019952, WALNUT_00004242, WALNUT_00013521, WALNUT_00010283, WALNUT_00019097, WALNUT_00020437, WALNUT_00027913, WALNUT_00011459, WALNUT_00021946, WALNUT_00029951, WALNUT_00003983, WALNUT_00012991, WALNUT_00031368, WALNUT_00016207, WALNUT_00007618, WALNUT_00023990, WALNUT_00003398, WALNUT_00026839, WALNUT_00001123,
WALNUT_00024214, WALNUT_00001932, WALNUT_00022843, WALNUT_00020491, WALNUT_00019976, WALNUT_00017088, WALNUT_00003329, WALNUT_00024278, WALNUT_00004371, WALNUT_00020925, WALNUT_00025380, WALNUT_00005792, WALNUT_00030586, WALNUT_00012289, WALNUT_00005030, WALNUT_00028716, WALNUT_00016123, WALNUT_00019190, WALNUT_00004739, WALNUT_00009391, WALNUT_00008564, WALNUT_00010985, WALNUT_00013092, WALNUT_00014494, WALNUT_00019480,
WALNUT_00022304, WALNUT_00021464, WALNUT_00007517, WALNUT_00001414, WALNUT_00016506, WALNUT_00023640, WALNUT_00020174, WALNUT_00026645, WALNUT_00017144, WALNUT_00017681, WALNUT_00015371, WALNUT_00029161, WALNUT_00011163, WALNUT_00003099, WALNUT_00005144, WALNUT_00015796, WALNUT_00026648, WALNUT_00008442, WALNUT_00014160, WALNUT_00015762, WALNUT_00026334, WALNUT_00004363, WALNUT_00006736, WALNUT_00014564, WALNUT_00029815,
WALNUT_00020096, WALNUT_00022765, WALNUT_00001631, WALNUT_00018862, WALNUT_00024895, WALNUT_00002321, WALNUT_00018819, WALNUT_00013478, WALNUT_00028205, WALNUT_00030940, WALNUT_00025534, WALNUT_00006807, WALNUT_00029254, WALNUT_00008860, WALNUT_00001769, WALNUT_00030010, WALNUT_00019769, WALNUT_00001893, WALNUT_00030432, WALNUT_00030050, WALNUT_00009738, WALNUT_00003417, WALNUT_00027384, WALNUT_00001835, WALNUT_00017926,
WALNUT_00006985, WALNUT_00005181, WALNUT_00015833, WALNUT_00018564, WALNUT_00005468, WALNUT_00014388, WALNUT_00006638, WALNUT_00022841, WALNUT_00006040, WALNUT_00017539, WALNUT_00011144, WALNUT_00024360, WALNUT_00012389, WALNUT_00000222, WALNUT_00001731, WALNUT_00020564, WALNUT_00001427, WALNUT_00021385, WALNUT_00000071, WALNUT_00000267, WALNUT_00030306, WALNUT_00008255, WALNUT_00013216, WALNUT_00006303, WALNUT_00005139,
WALNUT_00030420, WALNUT_00015014, WALNUT_00023211, WALNUT_00022796, WALNUT_00004104, WALNUT_00009192, WALNUT_00016737, WALNUT_00013709, WALNUT_00005608, WALNUT_00002876, WALNUT_00010783, WALNUT_00016697, WALNUT_00026776, WALNUT_00006333, WALNUT_00020922, WALNUT_00020353, WALNUT_00027224, WALNUT_00019638, WALNUT_00012235, WALNUT_00022934, WALNUT_00010248, WALNUT_00003962, WALNUT_00012922, WALNUT_00024201, WALNUT_00026173,
WALNUT_00023565, WALNUT_00004926, WALNUT_00024417, WALNUT_00005558, WALNUT_00026028, WALNUT_00008628, WALNUT_00005169, WALNUT_00029134, WALNUT_00014415, WALNUT_00022609, WALNUT_00003499, WALNUT_00018045, WALNUT_00024402, WALNUT_00027647, WALNUT_00010930, WALNUT_00008861, WALNUT_00017722, WALNUT_00015430, WALNUT_00022343, WALNUT_00021324, WALNUT_00004663, WALNUT_00015583, WALNUT_00000774, WALNUT_00025854, WALNUT_00001947,
WALNUT_00022774, WALNUT_00024826, WALNUT_00017653, WALNUT_00018081, WALNUT_00030018, WALNUT_00021433, WALNUT_00020516, WALNUT_00009934, WALNUT_00015076, WALNUT_00013394, WALNUT_00009349, WALNUT_00032395, WALNUT_00015914, WALNUT_00016900, WALNUT_00007026, WALNUT_00000536, WALNUT_00002684, WALNUT_00028779, WALNUT_00014730, WALNUT_00001018, WALNUT_00026620, WALNUT_00021763, WALNUT_00000485, WALNUT_00006520, WALNUT_00004004,
WALNUT_00011294, WALNUT_00024768, WALNUT_00025358, WALNUT_00003835, WALNUT_00015947, WALNUT_00014021, WALNUT_00014635, WALNUT_00011967, WALNUT_00016321, WALNUT_00011551, WALNUT_00004055, WALNUT_00000976, WALNUT_00000640, WALNUT_00026649, WALNUT_00020743, WALNUT_00003986, WALNUT_00002168, WALNUT_00030823, WALNUT_00015431, WALNUT_00012967, WALNUT_00002121, WALNUT_00024374, WALNUT_00000936, WALNUT_00020663, WALNUT_00015728,
WALNUT_00012060, WALNUT_00008917, WALNUT_00027842, WALNUT_00004003, WALNUT_00001892, WALNUT_00013531, WALNUT_00025915, WALNUT_00011089, WALNUT_00026003, WALNUT_00020053, WALNUT_00030939, WALNUT_00030612, WALNUT_00016938, WALNUT_00024439, WALNUT_00005037, WALNUT_00022666, WALNUT_00030272, WALNUT_00027403, WALNUT_00017538, WALNUT_00032046, WALNUT_00023756, WALNUT_00019923, WALNUT_00005378, WALNUT_00030201, WALNUT_00019703,
WALNUT_00001062, WALNUT_00010939, WALNUT_00004033, WALNUT_00005572, WALNUT_00019924, WALNUT_00011311, WALNUT_00011711, WALNUT_00022938, WALNUT_00013104, WALNUT_00015841, WALNUT_00005046, WALNUT_00019589, WALNUT_00023022, WALNUT_00013062, WALNUT_00011234, WALNUT_00001244, WALNUT_00021295, WALNUT_00013303, WALNUT_00022684, WALNUT_00005117, WALNUT_00000674, WALNUT_00018937, WALNUT_00009000, WALNUT_00004727
